One subsystem of AGORA2 Clostridium bolteae WAL 14578, a genome-scale metabolic model of Clostridium bolteae WAL 14578, version 2.01: 19 reactions and 39 genes.

- S-Adenosyl-L-homocysteine + H2O ⇌ Adenosine + L-homocysteine in the cytosol. Adenosylhomocysteinase (EC 3.3.1.1), encoded by HMPREF9472_RS13860. MetaNetX MNXR578.
- O-Acetyl-L-homoserine + Reduced thioredoxin + thiosulfate(2-) ⇌ Acetate + H+ + L-homocysteine + Sulfite + Oxidized thioredoxin in the cytosol. O-Acetyl-L-homoserine acetate-lyase (EC 2.5.1.49), encoded by HMPREF9472_RS29565 or HMPREF9472_RS04335 or HMPREF9472_RS24080. MetaNetX MNXR93985.
- O-Acetyl-L-serine + Reduced thioredoxin + thiosulfate(2-) ⇌ Acetate + L-cysteine + H+ + Sulfite + Oxidized thioredoxin in the cytosol. cysteine synthase (Thiosulfate) (EC 2.5.1.47), encoded by HMPREF9472_RS29665. MetaNetX MNXR82091.
- 2-Oxoglutarate + L-cysteine ⇌ L-glutamate + 3-mercaptopyruvate in the cytosol. Cysteine Transaminase (EC 2.6.1.1, 2.6.1.3), encoded by HMPREF9472_RS18215 or HMPREF9472_RS24445 or HMPREF9472_RS14695 or HMPREF9472_RS18395 or HMPREF9472_RS25515 or HMPREF9472_RS15920 or HMPREF9472_RS10325. KEGG R00896; MetaNetX MNXR96990.
- L-cysteine + O-Succinyl-L-homoserine → L-cystathionine + H+ + Succinate in the cytosol. O-succinylhomoserine lyase (L-cysteine) (EC 2.5.1.48), encoded by HMPREF9472_RS04335 or HMPREF9472_RS24080 or HMPREF9472_RS29565.
- L-cystathionine + H2O → L-homocysteine + Ammonium + Pyruvate in the cytosol. cystathionine b-lyase (EC 4.4.1.8), encoded by HMPREF9472_RS10525 or HMPREF9472_RS00835 or HMPREF9472_RS28535 or HMPREF9472_RS20715 or HMPREF9472_RS17455 or HMPREF9472_RS18510. MetaNetX MNXR93712.
- 5-Methyltetrahydrofolate + L-homocysteine ⇌ H+ + L-methionine + 5,6,7,8-Tetrahydrofolate in the cytosol. 5-MethyltetrahydrofolateL-homocysteine S-methyltransferase (EC 2.1.1.13), encoded by HMPREF9472_RS05330 or HMPREF9472_RS05340. MetaNetX MNXR3495.
- ATP + H2O + L-methionine → S-Adenosyl-L-methionine + phosphate + Diphosphate in the cytosol. Methionine Adenosyltransferase (EC 2.5.1.6), encoded by HMPREF9472_RS19170 or HMPREF9472_RS24250. Rhea 21083; KEGG R00177; MetaNetX MNXR101407.
- L-Methionine Sulfoxide + Reduced thioredoxin ⇌ H2O + L-methionine + Oxidized thioredoxin in the cytosol. L-methionine-S-oxide reductase, reversible (EC 1.8.4.13, 1.8.4.14), encoded by HMPREF9472_RS18730 or HMPREF9472_RS02385. MetaNetX MNXR83306.
- S-Adenosyl-L-homocysteine + H2O ⇌ Adenine + S-Ribosyl-L-homocysteine in the cytosol. S-adenosylhomocysteine nucleosidase reversible (EC 3.2.2.9), encoded by HMPREF9472_RS21845. MetaNetX MNXR579.
- S-Ribosyl-L-homocysteine → 4,5-dihydroxy-2,3-pentanedione + L-homocysteine in the cytosol. S-ribosylhomocysteine cleavage enzyme (EC 4.4.1.21), encoded by HMPREF9472_RS14300. MetaNetX MNXR4623.
- O-Acetyl-L-homoserine + Hydrogen sulfide → Acetate + H+ + L-homocysteine in the cytosol. O-acetylhomoserine (thiol)-lyase (EC 2.5.1.49), encoded by HMPREF9472_RS29565 or HMPREF9472_RS04335 or HMPREF9472_RS24080. MetaNetX MNXR30666.
- 2-Hydroxy-3-keto-5-methylthiopentenyl-1-phosphate → 2,3-diketo-5-methylthio-1-phosphopentane in the cytosol. 2-Hydroxy-3-keto-5-methylthiopentenyl-1-phosphate isomerase (EC 5.3.2.5), encoded by HMPREF9472_RS30265. MetaNetX MNXR20759.
- L-homoserine + Succinyl-CoA → CoA + O-Succinyl-L-homoserine in the cytosol. homoserine O-succinyltransferase (EC 2.3.1.46), encoded by HMPREF9472_RS24785. MetaNetX MNXR3051.
- Hydrogen sulfide + O-Succinyl-L-homoserine → H+ + L-homocysteine + Succinate in the cytosol. O-succinylhomoserine lyase (H2S), irreversible (EC 4.2.99.9), encoded by HMPREF9472_RS24080 or HMPREF9472_RS04335 or HMPREF9472_RS29565. MetaNetX MNXR32404.
- Phosphoadenosine phosphosulfate + Reduced thioredoxin → 2 H+ + adenosine 3,5-bismonophosphate(4-) + Sulfite + Oxidized thioredoxin in the cytosol. RE3009C, encoded by HMPREF9472_RS13855 or HMPREF9472_RS29955 or HMPREF9472_RS27525. MetaNetX MNXR83571.
- Acetyl-CoA + L-serine → O-Acetyl-L-serine + CoA in the cytosol. Serine acetyltransferase (EC 2.3.1.30), encoded by HMPREF9472_RS20395. MetaNetX MNXR4808.
- O-Acetyl-L-serine + Hydrogen sulfide → Acetate + L-cysteine + H+ in the cytosol. cysteine synthase (EC 2.5.1.47), encoded by HMPREF9472_RS29665. MetaNetX MNXR30965.
- L-serine → Ammonium + Pyruvate in the cytosol. L-Serine Ammonia-Lyase Ec:4.3.1.17, encoded by ((HMPREF9472_RS18055 or HMPREF9472_RS26200 or HMPREF9472_RS25485) and (HMPREF9472_RS18050 or HMPREF9472_RS25490 or HMPREF9472_RS26205)) or HMPREF9472_RS02950. MetaNetX MNXR84190.

Genes: HMPREF9472_RS13860, HMPREF9472_RS21845, HMPREF9472_RS29565, HMPREF9472_RS04335, HMPREF9472_RS24080, HMPREF9472_RS29665, HMPREF9472_RS18215, HMPREF9472_RS24445, HMPREF9472_RS14695, HMPREF9472_RS18395, HMPREF9472_RS25515, HMPREF9472_RS15920, HMPREF9472_RS10325, HMPREF9472_RS10525, HMPREF9472_RS00835, HMPREF9472_RS28535, HMPREF9472_RS20715, HMPREF9472_RS17455, HMPREF9472_RS18510, HMPREF9472_RS30265, HMPREF9472_RS24785, HMPREF9472_RS19170, HMPREF9472_RS24250, HMPREF9472_RS18730, HMPREF9472_RS02385, HMPREF9472_RS05330, HMPREF9472_RS05340, HMPREF9472_RS13855, HMPREF9472_RS29955, HMPREF9472_RS27525, HMPREF9472_RS14300, HMPREF9472_RS20395, HMPREF9472_RS18055, HMPREF9472_RS26200, HMPREF9472_RS25485, HMPREF9472_RS18050, HMPREF9472_RS25490, HMPREF9472_RS26205, HMPREF9472_RS02950

Subsystem: Methionine and cysteine metabolism